Organism: Trichophyton interdigitale MR816. Proteins placed by automatic annotation (unreviewed entries).

Sub-pathway: L-homoserine from L-aspartate
Step 2 of 3: aspartate-semialdehyde dehydrogenase (EC 1.2.1.11). Genes: H109_07302 (A0A059IYQ8)
  L-aspartate 4-semialdehyde + phosphate + NADP(+) = 4-phospho-L-aspartate + NADPH + H(+) [RHEA:24284]
Step 3 of 3: homoserine dehydrogenase (EC 1.1.1.3). Genes: H109_01399 (A0A059JGK7)
  L-homoserine + NADP(+) = L-aspartate 4-semialdehyde + NADPH + H(+) [RHEA:15761]

Not placed at a step:
Other members. Genes: H109_00776 (A0A059JHT3)

Pathway: L-methionine biosynthesis via de novo pathway (amino-acid biosynthesis) in Trichophyton interdigitale MR816.
